Organism: Aquilegia oxysepala
Source: MapMan bin assignment (PLAZA 5.0)

Genes assigned to this bin (1):
- Aqoxy4G03171

MapMan bin: RNA processing > RNA surveillance > mRNA deadenylation-dependent decay > mRNA deadenylation > CCR4-NOT complex > component NOT4
Identifier: 16.4.2.1.2.6
Parent bin: RNA processing > RNA surveillance > mRNA deadenylation-dependent decay > mRNA deadenylation > CCR4-NOT complex
